One subsystem of AGORA2 Anaerobacillus macyae DSM 16346, a genome-scale metabolic model of Anaerobacillus macyae DSM 16346, version 2.01: 23 reactions and 18 genes.

1. Carbamoyl-Phosphate Synthase (Glutamine-Hydrolysing), EC 6.3.5.5
   2 ATP + L-glutamine + Water + Bicarbonate => 2 ADP + Carbamoyl phosphate + L-glutamate + 2 proton + hydrogenphosphate  (cytosol)
   Genes: (AB986_RS05560 or AB986_RS03705) and (AB986_RS03700 or AB986_RS05555)

2. aspartate carbamoyltransferase, EC 2.1.3.2
   L-aspartate + Carbamoyl phosphate => N-Carbamoyl-L-aspartate + proton + hydrogenphosphate  (cytosol)
   Genes: AB986_RS05570

3. Dihydroorotase, EC 3.5.2.3
   (S)-dihydroorotate + Water <=> N-Carbamoyl-L-aspartate + proton  (cytosol)
   Genes: AB986_RS05565

4. CTP Synthase (Glutamine), EC 6.3.4.2
   ATP + L-glutamine + Water + UTP => ADP + CTP + L-glutamate + 2 proton + hydrogenphosphate  (cytosol)
   Genes: AB986_RS11710

5. dihydoorotic acid dehydrogenase (quinone8), EC 1.3.5.2
   (S)-dihydroorotate + Ubiquinone-8 => Orotate + Ubiquinol-8  (cytosol)
   Genes: AB986_RS05545 and AB986_RS05550

6. Orotidine-5-phosphate pyrophosphate phosphoribosyltransferase, EC 2.4.2.10
   Orotate + 5-Phospho-alpha-D-ribose 1-diphosphate => Orotidine 5-phosphate + Diphosphate  (cytosol)
   Genes: AB986_RS05535

7. Orotidine-5-Phosphate Decarboxylase, EC 4.1.1.23
   proton + Orotidine 5-phosphate => Carbon dioxide + UMP  (cytosol)
   Genes: AB986_RS05540

8. dihydroorotic acid (menaquinone-8), EC 1.3.5.2
   (S)-dihydroorotate + Menaquinone 8 => Menaquinol 8 + Orotate  (cytosol)
   Genes: AB986_RS05550 and AB986_RS05545

9. Uridine Kinase (ATP:Uridine), EC 2.7.1.213, 2.7.1.48
   ATP + Uridine => ADP + proton + UMP  (cytosol)
   Genes: AB986_RS17160 or AB986_RS02580

10. cytidine kinase (dCTP:Cytidine), EC 2.7.1.48
   Cytidine + dCTP => CMP + dCDP + proton  (cytosol)
   Genes: AB986_RS17160

11. cytidine kinase (dUTP:Cytidine), EC 2.7.1.48
   Cytidine + dUTP => CMP + dUDP + proton  (cytosol)
   Genes: AB986_RS17160

12. cytidine kinase (dATP:Cytidine), EC 2.7.1.48
   Cytidine + dATP => CMP + dADP + proton  (cytosol)
   Genes: AB986_RS17160

13. cytidine kinase (dGTP:Cytidine), EC 2.7.1.48
   Cytidine + dGTP => CMP + dGDP + proton  (cytosol)
   Genes: AB986_RS17160

14. cytidine kinase (dTTP:Cytidine), EC 2.7.1.48
   Cytidine + dTTP => CMP + dTDP + proton  (cytosol)
   Genes: AB986_RS17160

15. uridine kinase (GTP:Uridine), EC 2.7.1.48
   GTP + Uridine => GDP + proton + UMP  (cytosol)
   Genes: AB986_RS17160 or AB986_RS02580

16. uridine kinase (ITP:Uridine), EC 2.7.1.48
   ITP(3-) + Uridine => proton + IDP(3-) + UMP  (cytosol)
   Genes: AB986_RS17160 or AB986_RS02580

17. uridine kinase (UTP:Uridine), EC 2.7.1.48
   Uridine + UTP => proton + UDP + UMP  (cytosol)
   Genes: AB986_RS17160

18. uridine kinase (dCTP:Uridine), EC 2.7.1.48
   dCTP + Uridine => dCDP + proton + UMP  (cytosol)
   Genes: AB986_RS17160

19. uridine kinase (dUTP:Uridine), EC 2.7.1.48
   dUTP + Uridine => dUDP + proton + UMP  (cytosol)
   Genes: AB986_RS17160

20. uridine kinase (dATP:Uridine), EC 2.7.1.48
   dATP + Uridine => dADP + proton + UMP  (cytosol)
   Genes: AB986_RS17160

21. uridine kinase (dGTP:Uridine), EC 2.7.1.48
   dGTP + Uridine => dGDP + proton + UMP  (cytosol)
   Genes: AB986_RS17160

22. uridine kinase (dTTP:Uridine), EC 2.7.1.48
   dTTP + Uridine => dTDP + proton + UMP  (cytosol)
   Genes: AB986_RS17160

23. yUMP synthetase, EC 4.2.1.70
   alpha-D-Ribose 5-phosphate + uracil <=> Water + Pseudouridine 5-phosphate  (cytosol)
   Genes: (unknown gene and AB986_RS19650) or (AB986_RS15830 and unknown genes and (AB986_RS05585 or AB986_RS06390) and unknown gene and AB986_RS01930)

Subsystem: Pyrimidine synthesis